Organism: Priestia veravalensis. Proteins placed by automatic annotation (unreviewed entries).

Sub-pathway: 1,4-dihydroxy-2-naphthoate from chorismate
Step 3 of 7: 2-succinyl-6-hydroxy-2,4-cyclohexadiene-1-carboxylate synthase (EC 4.2.99.20). Genes: menH (AS180_14020, A0A0V8JK03)
  5-enolpyruvoyl-6-hydroxy-2-succinyl-cyclohex-3-ene-1-carboxylate = (1R,6R)-6-hydroxy-2-succinyl-cyclohexa-2,4-diene-1-carboxylate + pyruvate [RHEA:25597]
Step 4 of 7: o-succinylbenzoate synthase (EC 4.2.1.113). Genes: menC (AS180_19215, A0A0V8JH04), menC (AS180_14005, A0A0V8JJZ6)
  (1R,6R)-6-hydroxy-2-succinyl-cyclohexa-2,4-diene-1-carboxylate = 2-succinylbenzoate + H2O [RHEA:10196]
Step 5 of 7: o-succinylbenzoate--CoA ligase (EC 6.2.1.26). Genes: menE (AS180_14010, A0A0V8JK16)
  2-succinylbenzoate + ATP + CoA = 2-succinylbenzoyl-CoA + AMP + diphosphate [RHEA:17009]
Step 6 of 7: 1,4-dihydroxy-2-naphthoyl-CoA synthase (EC 4.1.3.36). Genes: menB (AS180_14015, A0A0V8JJR6)
  2-succinylbenzoyl-CoA + H(+) = 1,4-dihydroxy-2-naphthoyl-CoA + H2O [RHEA:26562]

Pathway: 1,4-dihydroxy-2-naphthoate biosynthesis (quinol/quinone metabolism) in Priestia veravalensis.
